L-glutamate biosynthesis via GLT pathway in Gossypium laxum

Class: Amino-acid biosynthesis. Proteins placed by automatic annotation (unreviewed entries).

Sub-pathway: L-glutamate from 2-oxoglutarate and L-glutamine (NAD(+) route)
Step 1 of 1: glutamate synthase (NADH) (EC 1.4.1.14). Genes: Golax_006613 (A0A7J9A5T4)
  2 L-glutamate + NAD(+) = L-glutamine + 2-oxoglutarate + NADH + H(+) [RHEA:13753]
